MapMan bin: Chromatin organisation > histone chaperone activities > FACT histone chaperone complex
Species: Miscanthus sinensis
Database: MapMan bin assignment (PLAZA 5.0)
Identifier: 12.2.2
Parent bin: Chromatin organisation > histone chaperone activities
Child terms with annotated genes: Chromatin organisation > histone chaperone activities > FACT histone chaperone complex > component SPT16 (3); Chromatin organisation > histone chaperone activities > FACT histone chaperone complex > component SSRP (4)

Chromatin organisation > histone chaperone activities > FACT histone chaperone complex > component SPT16 (3):
Misin07G263300 Misin02G004500 Misin13G165400

Chromatin organisation > histone chaperone activities > FACT histone chaperone complex > component SSRP (4):
- Misin05G040200
- Misin06G031700
- MisinT219900
- MisinT545400
